# Cytoskeleton organisation > nuclear dynamics > nuclear movement > SUN-WIP cytoskeleton-nucleoskeleton-linker complex

Organism: Anthoceros agrestis
Source: MapMan bin assignment (PLAZA 5.0)

Cytoskeleton organisation > nuclear dynamics > nuclear movement > SUN-WIP cytoskeleton-nucleoskeleton-linker complex > inner nuclear envelope component Cter-SUN (1):
- AagrBONN_evm.TU.Sc2ySwM_344.2065

Identifier: 20.4.2.1
Parent bin: Cytoskeleton organisation > nuclear dynamics > nuclear movement
Child terms with annotated genes: Cytoskeleton organisation > nuclear dynamics > nuclear movement > SUN-WIP cytoskeleton-nucleoskeleton-linker complex > inner nuclear envelope component Cter-SUN (1)
